Protein glycosylation in Streptomyces netropsis

Class: Protein modification. Proteins placed by automatic annotation (unreviewed entries).

Other members. Genes: FHS38_003063 (A0A7W7LB74)
